Organism: Kalanchoe laxiflora
Source: PlantRegMap
Method: promoter scan with the factor's binding motif, no further support

Genes with the motif in their promoter (401):
Kaladp0001s0100, Kaladp0001s0241, Kaladp0001s0305, Kaladp0002s0045, Kaladp0002s0046, Kaladp0002s0074, Kaladp0002s0109, Kaladp0003s0031, Kaladp0003s0065, Kaladp0003s0119, Kaladp0003s0122, Kaladp0003s0127, Kaladp0007s0056, Kaladp0007s0100, Kaladp0008s0024, Kaladp0008s0137, Kaladp0008s0174, Kaladp0008s0175, Kaladp0008s0204, Kaladp0008s0247, Kaladp0008s0379, Kaladp0008s0398, Kaladp0008s0452, Kaladp0008s0505, Kaladp0008s0692,
Kaladp0008s0718, Kaladp0008s0738, Kaladp0008s0802, Kaladp0008s0866, Kaladp0010s0031, Kaladp0010s0040, Kaladp0010s0110, Kaladp0010s0170, Kaladp0010s0184, Kaladp0010s0190, Kaladp0010s0228, Kaladp0011s0058, Kaladp0011s0076, Kaladp0011s0121, Kaladp0011s0272, Kaladp0011s0324, Kaladp0011s0417, Kaladp0011s0558, Kaladp0011s0581, Kaladp0011s0584, Kaladp0011s0612, Kaladp0011s0671, Kaladp0011s0815, Kaladp0011s0816, Kaladp0011s0817,
Kaladp0011s1000, Kaladp0011s1090, Kaladp0011s1092, Kaladp0011s1127, Kaladp0011s1178, Kaladp0011s1203, Kaladp0011s1230, Kaladp0011s1274, Kaladp0011s1355, Kaladp0011s1368, Kaladp0012s0094, Kaladp0013s0033, Kaladp0014s0023, Kaladp0014s0033, Kaladp0015s0140, Kaladp0015s0209, Kaladp0015s0211, Kaladp0016s0157, Kaladp0016s0187, Kaladp0016s0228, Kaladp0016s0256, Kaladp0016s0260, Kaladp0016s0334, Kaladp0017s0037, Kaladp0018s0070,
Kaladp0018s0246, Kaladp0018s0290, Kaladp0018s0300, Kaladp0021s0087, Kaladp0022s0037, Kaladp0022s0094, Kaladp0022s0116, Kaladp0023s0091, Kaladp0023s0106, Kaladp0024s0081, Kaladp0024s0220, Kaladp0024s0228, Kaladp0024s0292, Kaladp0024s0966, Kaladp0025s0014, Kaladp0026s0107, Kaladp0026s0119, Kaladp0026s0154, Kaladp0027s0022, Kaladp0027s0076, Kaladp0029s0001, Kaladp0029s0158, Kaladp0029s0159, Kaladp0030s0110, Kaladp0030s0142,
Kaladp0031s0010, Kaladp0031s0022, Kaladp0031s0092, Kaladp0031s0134, Kaladp0031s0166, Kaladp0032s0067, Kaladp0032s0068, Kaladp0032s0256, Kaladp0032s0268, Kaladp0032s0269, Kaladp0033s0158, Kaladp0033s0173, Kaladp0033s0241, Kaladp0033s0294, Kaladp0033s0306, Kaladp0034s0056, Kaladp0034s0143, Kaladp0034s0186, Kaladp0035s0072, Kaladp0036s0249, Kaladp0036s0287, Kaladp0036s0292, Kaladp0037s0018, Kaladp0037s0078, Kaladp0037s0182,
Kaladp0037s0198, Kaladp0037s0221, Kaladp0037s0436, Kaladp0037s0444, Kaladp0039s0093, Kaladp0039s0382, Kaladp0039s0473, Kaladp0039s0569, Kaladp0039s0699, Kaladp0039s0754, Kaladp0040s0020, Kaladp0040s0071, Kaladp0040s0253, Kaladp0040s0575, Kaladp0040s0612, Kaladp0042s0067, Kaladp0042s0072, Kaladp0042s0078, Kaladp0042s0213, Kaladp0042s0242, Kaladp0042s0247, Kaladp0042s0347, Kaladp0043s0109, Kaladp0043s0156, Kaladp0043s0165,
Kaladp0043s0275, Kaladp0044s0003, Kaladp0044s0033, Kaladp0045s0033, Kaladp0045s0056, Kaladp0045s0316, Kaladp0045s0501, Kaladp0046s0040, Kaladp0046s0058, Kaladp0046s0156, Kaladp0046s0184, Kaladp0046s0225, Kaladp0047s0015, Kaladp0047s0019, Kaladp0047s0121, Kaladp0047s0126, Kaladp0047s0144, Kaladp0047s0168, Kaladp0047s0251, Kaladp0047s0275, Kaladp0048s0021, Kaladp0048s0079, Kaladp0048s0127, Kaladp0048s0155, Kaladp0048s0230,
Kaladp0048s0367, Kaladp0048s0381, Kaladp0048s0406, Kaladp0048s0496, Kaladp0048s0525, Kaladp0048s0541, Kaladp0048s0639, Kaladp0048s0673, Kaladp0048s0899, Kaladp0048s0970, Kaladp0049s0025, Kaladp0049s0041, Kaladp0049s0045, Kaladp0049s0058, Kaladp0050s0067, Kaladp0050s0148, Kaladp0050s0239, Kaladp0051s0032, Kaladp0051s0061, Kaladp0053s0080, Kaladp0053s0094, Kaladp0053s0173, Kaladp0053s0194, Kaladp0053s0276, Kaladp0053s0285,
Kaladp0053s0319, Kaladp0053s0421, Kaladp0055s0006, Kaladp0055s0200, Kaladp0055s0218, Kaladp0055s0314, Kaladp0055s0327, Kaladp0055s0354, Kaladp0055s0424, Kaladp0055s0515, Kaladp0055s0533, Kaladp0055s0561, Kaladp0057s0120, Kaladp0058s0015, Kaladp0058s0038, Kaladp0058s0059, Kaladp0058s0125, Kaladp0058s0128, Kaladp0058s0192, Kaladp0058s0253, Kaladp0058s0315, Kaladp0058s0329, Kaladp0058s0388, Kaladp0058s0428, Kaladp0058s0651,
Kaladp0059s0004, Kaladp0059s0032, Kaladp0059s0064, Kaladp0059s0084, Kaladp0059s0090, Kaladp0059s0265, Kaladp0059s0277, Kaladp0059s0320, Kaladp0059s0344, Kaladp0060s0094, Kaladp0060s0146, Kaladp0060s0156, Kaladp0060s0306, Kaladp0060s0334, Kaladp0060s0346, Kaladp0060s0350, Kaladp0060s0351, Kaladp0061s0066, Kaladp0061s0169, Kaladp0061s0178, Kaladp0062s0003, Kaladp0062s0098, Kaladp0062s0188, Kaladp0064s0068, Kaladp0067s0046,
Kaladp0067s0054, Kaladp0067s0058, Kaladp0067s0059, Kaladp0067s0069, Kaladp0067s0308, Kaladp0068s0037, Kaladp0068s0141, Kaladp0068s0224, Kaladp0068s0249, Kaladp0068s0271, Kaladp0068s0275, Kaladp0068s0376, Kaladp0069s0041, Kaladp0069s0043, Kaladp0069s0056, Kaladp0070s0101, Kaladp0070s0144, Kaladp0070s0157, Kaladp0071s0014, Kaladp0071s0015, Kaladp0071s0024, Kaladp0071s0103, Kaladp0071s0234, Kaladp0071s0358, Kaladp0071s0375,
Kaladp0071s0436, Kaladp0071s0469, Kaladp0072s0099, Kaladp0073s0098, Kaladp0075s0052, Kaladp0075s0072, Kaladp0076s0036, Kaladp0076s0062, Kaladp0076s0099, Kaladp0076s0186, Kaladp0076s0231, Kaladp0076s0235, Kaladp0076s0236, Kaladp0076s0409, Kaladp0076s0410, Kaladp0079s0022, Kaladp0079s0134, Kaladp0080s0090, Kaladp0080s0093, Kaladp0081s0042, Kaladp0081s0078, Kaladp0081s0197, Kaladp0081s0238, Kaladp0081s0250, Kaladp0081s0257,
Kaladp0081s0353, Kaladp0081s0368, Kaladp0081s0391, Kaladp0082s0102, Kaladp0082s0119, Kaladp0082s0192, Kaladp0083s0031, Kaladp0083s0034, Kaladp0087s0025, Kaladp0087s0075, Kaladp0087s0174, Kaladp0088s0027, Kaladp0089s0004, Kaladp0089s0110, Kaladp0089s0123, Kaladp0090s0052, Kaladp0090s0087, Kaladp0091s0012, Kaladp0091s0031, Kaladp0092s0150, Kaladp0093s0041, Kaladp0093s0055, Kaladp0093s0065, Kaladp0093s0077, Kaladp0093s0180,
Kaladp0094s0027, Kaladp0095s0100, Kaladp0095s0208, Kaladp0095s0258, Kaladp0095s0343, Kaladp0095s0525, Kaladp0095s0697, Kaladp0095s0844, Kaladp0096s0040, Kaladp0099s0016, Kaladp0100s0050, Kaladp0101s0104, Kaladp0101s0110, Kaladp0101s0135, Kaladp0101s0182, Kaladp0101s0201, Kaladp0101s0204, Kaladp0101s0213, Kaladp0102s0062, Kaladp0102s0083, Kaladp0131s0021, Kaladp0131s0022, Kaladp0131s0025, Kaladp0131s0032, Kaladp0131s0041,
Kaladp0152s0006, Kaladp0210s0002, Kaladp0268s0002, Kaladp0278s0021, Kaladp0278s0030, Kaladp0278s0039, Kaladp0316s0004, Kaladp0349s0001, Kaladp0393s0003, Kaladp0427s0033, Kaladp0442s0009, Kaladp0442s0020, Kaladp0442s0023, Kaladp0442s0024, Kaladp0457s0009, Kaladp0457s0010, Kaladp0472s0008, Kaladp0515s0231, Kaladp0517s0001, Kaladp0550s0032, Kaladp0550s0033, Kaladp0621s0001, Kaladp0671s0022, Kaladp0674s0001, Kaladp0674s0009,
Kaladp0674s0010, Kaladp0674s0072, Kaladp0674s0115, Kaladp0735s0002, Kaladp0740s0008, Kaladp0748s0046, Kaladp0770s0001, Kaladp0809s0145, Kaladp0840s0022, Kaladp0867s0036, Kaladp0878s0033, Kaladp0911s0008, Kaladp0926s0010, Kaladp0926s0020, Kaladp0926s0024, Kaladp0955s0019, Kaladp0964s0020, Kaladp0971s0001, Kaladp0979s0009, Kaladp1001s0005, Kaladp1071s0011, Kaladp1117s0007, Kaladp1192s0010, Kaladp1207s0007, Kaladp1246s0022,
Kaladp1246s0023

Regulon: Kaladp0040s0176 targets
